AGORA2 Rhodococcus equi 103S: Purine catabolism
Organism: Rhodococcus equi 103S
17 reactions and 22 genes.

1. 5aizc decarboxylase, EC 4.1.1.21
   5-amino-1-(5-phospho-D-ribosyl)imidazole-4-carboxylate + H+ → 5-amino-1-(5-phospho-D-ribosyl)imidazole + CO2  (cytosol)
   Genes: (REQ_RS16555 and REQ_RS16560) or REQ_RS16560 or REQ_RS16555
   MetaNetX MNXR81638

2. Adenosine Deaminase, EC 3.5.4.4
   Adenosine + H2O + H+ → Inosine + Ammonium  (cytosol)
   Genes: REQ_RS16820 or WP_013416805.1 or REQ_RS07250 or WP_041674613.1
   Rhea 24411; KEGG R01560; MetaNetX MNXR95432

3. Purine-Nucleoside Phosphorylase (Inosine), EC 2.4.2.1, 2.4.2.15
   Inosine + phosphate ⇌ Hypoxanthine + alpha-D-Ribose 1-phosphate  (cytosol)
   Genes: REQ_RS16770 or WP_022597207.1 or WP_005512652.1
   Rhea 27649; KEGG R01863; MetaNetX MNXR103347

4. Purine-Nucleoside Phosphorylase (Deoxyinosine), EC 2.4.2.1, 2.4.2.4
   Deoxyinosine + phosphate ⇌ 2-Deoxy-D-ribose 1-phosphate + Hypoxanthine  (cytosol)
   Genes: REQ_RS16770 or WP_022597207.1
   Rhea 27753; KEGG R02748; MetaNetX MNXR103348

5. Purine-Nucleoside Phosphorylase (Deoxyadenosine), EC 2.4.2.1
   2-deoxyadenosine + phosphate ⇌ 2-Deoxy-D-ribose 1-phosphate + Adenine  (cytosol)
   Genes: REQ_RS16770 or WP_022597207.1
   Rhea 27745; KEGG R02557; MetaNetX MNXR103344

6. Purine-Nucleoside Phosphorylase (Deoxyguanosine), EC 2.4.2.1, 2.4.2.4
   Deoxyguanosine + phosphate ⇌ 2-Deoxy-D-ribose 1-phosphate + Guanine  (cytosol)
   Genes: REQ_RS16770 or WP_022597207.1
   Rhea 27741; KEGG R01969; MetaNetX MNXR103346

7. Guanine Deaminase, EC 3.5.4.3
   Guanine + H2O + H+ → Ammonium + Xanthine  (cytosol)
   Genes: (REQ_RS11270 or REQ_RS21015) or (WP_041674613.1 or REQ_RS07250 or WP_013416805.1 or REQ_RS16820)
   Rhea 14668; KEGG R01676; MetaNetX MNXR100464

8. Xanthine phosphoribosyltransferase, reversible, EC 2.4.2.22, 2.4.2.8
   Diphosphate + Xanthosine 5-phosphate ⇌ 5-Phospho-alpha-D-ribose 1-diphosphate + Xanthine  (cytosol)
   Genes: REQ_RS02835
   MetaNetX MNXR70076

9. Xanthine:NAD+ Oxidoreductase, EC 1.17.1.4
   H2O + NAD+ + Xanthine → H+ + NADH + Urate  (cytosol)
   Genes: REQ_RS01360
   MetaNetX MNXR5348

10. urate[c]:oxygen oxidoreductase, EC 1.7.3.3
   H2O + O2 + Urate → 5-Hydroxyisourate + Hydrogen peroxide  (cytosol)
   Genes: REQ_RS02775
   MetaNetX MNXR7357

11. 5-Hydroxyisourate amidohydrolase
   5-Hydroxyisourate + H2O ⇌ 5-Hydroxy-2-oxo-4-ureido-2,5-dihydro-1H-imidazole-5-carboxylate + H+  (cytosol)
   Genes: REQ_RS10605 or WP_013415916.1

12. Purine-Nucleoside Phosphorylase (Guanosine), EC 2.4.2.1, 2.4.2.15
   Guanosine + phosphate ⇌ Guanine + alpha-D-Ribose 1-phosphate  (cytosol)
   Genes: REQ_RS16770 or WP_022597207.1 or WP_005512652.1
   Rhea 13236; KEGG R02147; MetaNetX MNXR103345

13. Purine nucleoside:orthophosphate ribosyltransferase
   Nebularine + phosphate ⇌ Purine + alpha-D-Ribose 1-phosphate  (cytosol)
   Genes: WP_022597207.1

14. adenosine hydrolase, EC 3.2.2.8
   Adenosine + H2O → Adenine + D-ribose  (cytosol)
   Genes: REQ_RS11125 or (WP_005518723.1 or REQ_RS16370)
   MetaNetX MNXR68287

15. Allantoate amidinohydrolase, EC 3.5.3.4
   allantoate + H2O ⇌ (-)-Ureidoglycolate + Urea  (cytosol)
   Genes: WP_005517400.1
   MetaNetX MNXR665

16. DNA-4,6-diamino-5-formamidopyrimidine C8-N9-lyase (cyclizing)
   DNA 4,6-diamino-5-formamidopyrimidine ⇌ DNA adenine + H2O  (cytosol)
   Genes: WP_013416119.1

17. 5-Nucleotidase (IMP), EC 3.1.3.5, 3.1.3.99
   H2O + IMP → Inosine + phosphate  (cytosol)
   Genes: REQ_RS01290
   Rhea 27721; KEGG R01126; MetaNetX MNXR102030